Galactose metabolism in Desulfurella multipotens

Class: Carbohydrate metabolism. Proteins placed by automatic annotation (unreviewed entries).

Member: UDP-glucose 4-epimerase (EC 5.1.3.2). Genes: SAMN05660835_01048 (A0A1G6MPM0)
  UDP-alpha-D-glucose = UDP-alpha-D-galactose [RHEA:22168]
